Alanine and aspartate metabolism in Lachnospiraceae nov ERR2221285
Subsystem of AGORA2 Lachnospiraceae nov ERR2221285, a genome-scale metabolic model of Lachnospiraceae nov ERR2221285, version 2.01. It holds 8 reactions and 13 genes.
Reactions are grouped by the subsystem they have in other AGORA2 strains.

1. Alanine dehydrogenase (EC 1.4.1.1) (ALAD_R)
   L-alanine + H2O + NAD+ <-> H+ + NADH + Ammonium + Pyruvate  (cytoplasm)
   Genes: ERR2221285.contigs.RAST.CDS.6018

2. Alanine Racemase (ALAR), EC 5.1.1.1
   L-alanine <-> D-alanine  (cytoplasm)
   Genes: ERR2221285.contigs.RAST.CDS.5655

3. D-alanine--D-alanine ligase (EC 6.3.2.4) (ALAALA)
   2 D-alanine + ATP -> ADP + D-Alanyl-D-alanine + H+ + phosphate  (cytoplasm)

4. Argininosuccinate Synthase (ARGSS), EC 6.3.4.5
   L-aspartate + ATP + L-citrulline -> AMP + N(omega)-(L-Arginino)succinate + H+ + Diphosphate  (cytoplasm)
   Genes: ERR2221285.contigs.RAST.CDS.2555

5. Argininosuccinate Lyase (ARGSL), EC 4.3.2.1
   N(omega)-(L-Arginino)succinate <-> L-arginine + Fumarate  (cytoplasm)
   Genes: ERR2221285.contigs.RAST.CDS.4599

6. Asparagine Synthase (Glutamine-Hydrolysing) (ASNS1), EC 6.3.5.4
   L-aspartate + ATP + L-glutamine + H2O -> AMP + L-asparagine + L-glutamate + H+ + Diphosphate  (cytoplasm)
   Genes: ERR2221285.contigs.RAST.CDS.4236

7. Aspartate Transaminase (ASPTA), EC 2.6.1.1
   2-Oxoglutarate + L-aspartate <-> L-glutamate + Oxaloacetate  (cytoplasm)
   Genes: ERR2221285.contigs.RAST.CDS.4760 or ERR2221285.contigs.RAST.CDS.6639 or ERR2221285.contigs.RAST.CDS.4034 or ERR2221285.contigs.RAST.CDS.386 or ERR2221285.contigs.RAST.CDS.765 or ERR2221285.contigs.RAST.CDS.2285 or ERR2221285.contigs.RAST.CDS.3084

8. asparagine synthetase (ASNS2), EC 6.3.1.1
   L-aspartate + ATP + Ammonium -> AMP + L-asparagine + H+ + Diphosphate  (cytoplasm)
   Genes: ERR2221285.contigs.RAST.CDS.2295